A KEGG organism pathway
Organism: Mycolicibacterium flavescens (Prokaryotes > Bacteria > Actinomycetota > Mycolicibacterium)
Derived from the reference map by orthology, which does not show that the pathway is active here.

Reactions
Cholesterol => Cholest-4-en-3-one. Cholesterol + Oxygen <=> Cholest-4-en-3-one + Hydrogen peroxide (R01459, EC 1.1.3.6). Catalysed by cholesterol oxidase: choD (NCTC10271_03993).
Cholest-4-en-3-one => Delta4-Dafachronic acid. Cholest-4-en-3-one + 6 Reduced ferredoxin + 6 H+ + 3 Oxygen <=> Delta4-Dafachronic acid + 6 Oxidized ferredoxin + 4 H2O (R11357, EC 1.14.15.29). Catalysed by cholest-4-en-3-one 26-monooxygenase: NCTC10271_00498, NCTC10271_00616, NCTC10271_02462.
Androstenedione => Androsta-1,4-diene-3,17-dione. Androstenedione + Acceptor <=> Androsta-1,4-diene-3,17-dione + Reduced acceptor (R09884, EC 1.3.99.4). Catalysed by 3-oxosteroid 1-dehydrogenase: ksdD_1 (NCTC10271_00507), kstD_1 (NCTC10271_01474), kstD_3 (NCTC10271_02164), kstD_2 (NCTC10271_02072).
Androsta-1,4-diene-3,17-dione => 9alpha-Hydroxyandrosta-1,4-diene-3,17-dione. Androsta-1,4-diene-3,17-dione + 2 Reduced ferredoxin + 2 H+ + Oxygen <=> 9alpha-Hydroxyandrosta-1,4-diene-3,17-dione + 2 Oxidized ferredoxin + H2O (R09860, EC 1.14.15.30). Catalysed by 3-ketosteroid 9alpha-monooxygenase subunit A: kshA_1 (NCTC10271_00524), kshA_2 (NCTC10271_02165), kshA_6 (NCTC10271_03628), kshA_5 (NCTC10271_03524); 3-ketosteroid 9alpha-monooxygenase subunit B: hmp_1 (NCTC10271_00464).
3-Hydroxy-9,10-secoandrosta-1,3,5(10)-triene-9,17-dione => 3,4-Dihydroxy-9,10-secoandrosta-1,3,5(10)-triene-9,17-dione. 3-Hydroxy-9,10-secoandrosta-1,3,5(10)-triene-9,17-dione + Reduced FMN + Oxygen <=> 3,4-Dihydroxy-9,10-secoandrosta-1,3,5(10)-triene-9,17-dione + FMN + H2O (R09819, EC 1.14.14.12). Catalysed by 3-hydroxy-9,10-secoandrosta-1,3,5(10)-triene-9,17-dione monooxygenase: hsaA_1 (NCTC10271_00465), hsaA_2 (NCTC10271_02188), hsaA_4 (NCTC10271_03729); 3-hydroxy-9,10-secoandrosta-1,3,5(10)-triene-9,17-dione monooxygenase reductase component: hsaB_1 (NCTC10271_00468).
3,4-Dihydroxy-9,10-secoandrosta-1,3,5(10)-triene-9,17-dione => 3-Hydroxy-5,9,17-trioxo-4,5:9,10-disecoandrosta-1(10),2-dien-4-oate. 3,4-Dihydroxy-9,10-secoandrosta-1,3,5(10)-triene-9,17-dione + Oxygen <=> 3-Hydroxy-5,9,17-trioxo-4,5:9,10-disecoandrosta-1(10),2-dien-4-oate (R04597, EC 1.13.11.25). Catalysed by 3,4-dihydroxy-9,10-secoandrosta-1,3,5(10)-triene-9,17-dione 4,5-dioxygenase: hsaC_1 (NCTC10271_00467), hsaC_2 (NCTC10271_02187).
3-Hydroxy-5,9,17-trioxo-4,5:9,10-disecoandrosta-1(10),2-dien-4-oate => 3-[(3aS,4S,7aS)-7a-Methyl-1,5-dioxo-octahydro-1H-inden-4-yl]propanoate. 3-Hydroxy-5,9,17-trioxo-4,5:9,10-disecoandrosta-1(10),2-dien-4-oate + H2O <=> 3-[(3aS,4S,7aS)-7a-Methyl-1,5-dioxo-octahydro-1H-inden-4-yl]propanoate + (2Z,4Z)-2-Hydroxyhexa-2,4-dienoate (R09883, EC 3.7.1.17). Catalysed by 4,5:9,10-diseco-3-hydroxy-5,9,17-trioxoandrosta-1(10),2-diene-4-oate hydrolase: hsaD_1 (NCTC10271_00466).
3-[(3aS,4S,7aS)-7a-Methyl-1,5-dioxo-octahydro-1H-inden-4-yl]propanoate => 3-[(3aS,4S,7aS)-7a-Methyl-1,5-dioxo-octahydro-1H-inden-4-yl]propanoyl-CoA. ATP + 3-[(3aS,4S,7aS)-7a-Methyl-1,5-dioxo-octahydro-1H-inden-4-yl]propanoate + CoA <=> AMP + Diphosphate + 3-[(3aS,4S,7aS)-7a-Methyl-1,5-dioxo-octahydro-1H-inden-4-yl]propanoyl-CoA (R10769, EC 6.2.1.41). Catalysed by HIP---CoA ligase: fadD_1 (NCTC10271_00480), fadD_7 (NCTC10271_01606).
Cholest-4-en-3-one => (25R)-3-Oxocholest-4-en-26-oate. Cholest-4-en-3-one + 6 Reduced [2Fe-2S] ferredoxin + 3 Oxygen <=> (25R)-3-Oxocholest-4-en-26-oate + 6 Oxidized [2Fe-2S] ferredoxin + 4 H2O (R11361, EC 1.14.15.28). Catalysed by cholest-4-en-3-one 26-monooxygenase: NCTC10271_00535.
Cholesterol => Cholest-4-en-3-one. Cholesterol + NAD+ <=> Cholest-4-en-3-one + NADH + H+ (R09920, EC 1.1.1.145, 5.3.3.1). Catalysed by 3beta-hydroxy-Delta5-steroid dehydrogenase / steroid Delta-isomerase: NCTC10271_01108.
5alpha-Androstane-3,17-dione => Androstenedione. 5alpha-Androstane-3,17-dione + Acceptor <=> Androstenedione + Reduced acceptor (R01834, EC 1.3.99.5). Catalysed by 3-oxo-5alpha-steroid 4-dehydrogenase: ifcA_1 (NCTC10271_02169), ifcA_2 (NCTC10271_02186).
5-Androstene-3,17-dione <=> Androstenedione (R09955, EC 5.3.3.1). Catalysed by steroid Delta-isomerase: NCTC10271_00528, NCTC10271_00601, ksi (NCTC10271_01081).

This pathway is Steroid degradation - Mycolicibacterium flavescens.
KEGG pathway mflv00984
Class: Metabolism > Xenobiotics biodegradation and metabolism
